IMP biosynthesis via salvage pathway in Syntrophus gentianae

Class: Purine metabolism. Proteins placed by automatic annotation (unreviewed entries).

Sub-pathway: IMP from hypoxanthine
Step 1 of 1: hypoxanthine phosphoribosyltransferase (EC 2.4.2.8). Genes: SAMN04489760_12240 (A0A1H7ZDC4)
  GMP + diphosphate = guanine + 5-phospho-alpha-D-ribose 1-diphosphate [RHEA:25424]
  IMP + diphosphate = hypoxanthine + 5-phospho-alpha-D-ribose 1-diphosphate [RHEA:17973]
